Carotenoid biosynthesis in Streptomyces violaceusniger Tu 4113
Subsystem of KBase model GCF_000147815.2, a genome-scale metabolic model of Streptomyces violaceusniger Tu 4113. It holds 3 reactions and 2 genes.
The model file names no subsystems; reactions are grouped by the subsystem or pathway that their identifiers have in BiGG, VMH, KEGG or MetaCyc, so a group may be only a fragment of its pathway.

- 2 Geranylgeranyl diphosphate => PPi + H+ + Prephytoene diphosphate in the cytosol. Geranylgeranyl-diphosphate:geranylgeranyl-diphosphate geranylgeranyltransferase (EC 2.5.1.32, 2.5.1.99), encoded by STRVI_RS12795 and STRVI_RS23045.
- Prephytoene diphosphate => PPi + H+ + 15-cis-Phytoene in the cytosol. prephytoene diphosphate:geranylgeranyl-diphosphate geranylgeranyltransferase (EC 2.5.1.32), encoded by STRVI_RS12795 and STRVI_RS23045.
- Prephytoene diphosphate => PPi + H+ + Phytoene in the cytosol. prephytoene diphosphate:geranylgeranyl-diphosphate geranylgeranyltransferase (EC 2.5.1.32), encoded by STRVI_RS12795 and STRVI_RS23045.